# Nucleotide excision repair - Fragilariopsis cylindrus
KEGG pathway fcy03420
Organism: Fragilariopsis cylindrus (Eukaryotes > Protists > Stramenopiles > Diatoms)
The steps and any description are KEGG's general ones. This genome's genes are matched to them by orthology.
Only part of this genome's gene assignments is listed here.
Class: Genetic Information Processing > Replication and repair

## Genes
- CDKD1 (FRACYDRAFT_226143): cell division protein kinase [K02202; EC 2.7.11.22, 2.7.11.23]
- FRACYDRAFT_189483: DNA\/RNA polymerase [K02324; EC 2.7.7.7]
- PolE (FRACYDRAFT_235118): DNA_pol_E_B-domain-containing protein [K02325; EC 2.7.7.7]
- FRACYDRAFT_164395: hypothetical protein [K02326; EC 2.7.7.7]
- FRACYDRAFT_180847: DNA polymerase delta catalytic subunit [K02327; EC 2.7.7.7]
- FRACYDRAFT_138278: DNA_pol_E_B-domain-containing protein [K02328]
- FRACYDRAFT_225788: DNA\/RNA polymerase [K02335; EC 2.7.7.7]
- RNA_pol (FRACYDRAFT_183150): putative DNA-dependent RNA polymerase [K03006; EC 2.7.7.6]
- FRACYDRAFT_193447: DNA-directed RNA polymerases I, II, and III subunit rpabc5 [K03007]
- FRACYDRAFT_224004: hypothetical protein [K03008]
- FRACYDRAFT_174108: RNA polymerase II second largest subunit [K03010; EC 2.7.7.6]
- FRACYDRAFT_267685: insert subdomain of RNA polymerase alpha subunit [K03011]
- FRACYDRAFT_275138: hypothetical protein [K03012]
- FRACYDRAFT_271383: RPB5 subunit of DNA-directed RNA polymerase [K03013]
- FRACYDRAFT_194432: RNA polymerase Rpb6 [K03014]
- FRACYDRAFT_181715: hypothetical protein [K03015]
- FRACYDRAFT_268152: RNA polymerase [K03016]
- FRACYDRAFT_177662: hypothetical protein [K03017]
- FRACYDRAFT_178730: hypothetical protein [K03141]
- FRACYDRAFT_138893: Ssl1-domain-containing protein [K03142]
- FRACYDRAFT_193684: hypothetical protein [K03143]
- FRACYDRAFT_182101: Tfb2-domain-containing protein [K03144]
- FRACYDRAFT_206499: ring-box protein [K03868; EC 2.3.2.32]
- PCNA1 (FRACYDRAFT_191550): proliferating cell nuclear antigen [K04802]
- FRACYDRAFT_217329: hypothetical protein [K06634]
- RPA1a (FRACYDRAFT_211019): replication factor-a protein [K07466]
- CSA (FRACYDRAFT_232933): WD40 repeat-like protein [K10570]
- DDB1_1 (FRACYDRAFT_135945): CPSF_A-domain-containing protein [K10610]
- Rpa2a (FRACYDRAFT_209072): replication protein A, subunit RPA32 [K10739]
- Lig1_a (FRACYDRAFT_225386): ATP-dependent DNA ligase [K10747; EC 6.5.1.1, 6.5.1.6, 6.5.1.7]
- Rfc1a (FRACYDRAFT_178496): RFC1-domain-containing protein [K10754]
- Rfc4a (FRACYDRAFT_196471): P-loop containing nucleoside triphosphate hydrolase protein [K10755]
- Rfc2 (FRACYDRAFT_207120): P-loop containing nucleoside triphosphate hydrolase protein [K10755]
- Rfc3a (FRACYDRAFT_187556): replication factor C 3 [K10756]
- FRACYDRAFT_274639: hypothetical protein [K10756]
- FRACYDRAFT_227534: hypothetical protein [K10838]
- Rad23B (FRACYDRAFT_208711): XPC-binding-domain-containing protein [K10839]
- CSB (FRACYDRAFT_181318): SNF2_N-domain-containing protein [K10841]
- FRACYDRAFT_267725: hypothetical protein [K10842]
- XPB_1 (FRACYDRAFT_177977): DNA excision repair cross-complementing protein [K10843; EC 5.6.2.4]
- XPD_1 (FRACYDRAFT_191543): DNA repair helicase [K10844; EC 5.6.2.3]
- FRACYDRAFT_237737: hypothetical protein [K10845]
- FRACYDRAFT_208467: hypothetical protein [K10848; EC 3.1.-.-]
- ERCC1 (FRACYDRAFT_181618): DNA repair protein rad10 [K10849]
